Thiamine diphosphate biosynthesis in Paractinoplanes atraurantiacus

Class: Cofactor biosynthesis. Proteins placed by automatic annotation (unreviewed entries).

Sub-pathway: 4-amino-2-methyl-5-diphosphomethylpyrimidine from 5-amino-1-(5-phospho-D-ribosyl)imidazole
Step 2 of 3: hydroxymethylpyrimidine kinase (EC 2.7.1.49); phosphooxymethylpyrimidine kinase (EC 2.7.4.7). Genes: SAMN05421748_112148 (A0A285IVT1)
  4-amino-5-hydroxymethyl-2-methylpyrimidine + ATP = 4-amino-2-methyl-5-(phosphooxymethyl)pyrimidine + ADP + H(+) [RHEA:23096]
  4-amino-2-methyl-5-(phosphooxymethyl)pyrimidine + ATP = 4-amino-2-methyl-5-(diphosphooxymethyl)pyrimidine + ADP [RHEA:19893]

Sub-pathway: thiamine phosphate from 4-amino-2-methyl-5-diphosphomethylpyrimidine and 4-methyl-5-(2-phosphoethyl)-thiazole
Step 1 of 1: thiamine phosphate synthase (EC 2.5.1.3). Genes: thiE (SAMN05421748_112143, A0A285IVC8)
  4-methyl-5-(2-phosphooxyethyl)-thiazole + 4-amino-2-methyl-5-(diphosphooxymethyl)pyrimidine + H(+) = thiamine phosphate + diphosphate [RHEA:22328]
  2-(2-carboxy-4-methylthiazol-5-yl)ethyl phosphate + 4-amino-2-methyl-5-(diphosphooxymethyl)pyrimidine + 2 H(+) = thiamine phosphate + CO2 + diphosphate [RHEA:47848]
  2-[(2R,5Z)-2-carboxy-4-methylthiazol-5(2H)-ylidene]ethyl phosphate + 4-amino-2-methyl-5-(diphosphooxymethyl)pyrimidine + 2 H(+) = thiamine phosphate + CO2 + diphosphate [RHEA:47844]

Sub-pathway: thiamine diphosphate from thiamine phosphate
Step 1 of 1: thiamine-phosphate kinase (EC 2.7.4.16). Genes: thiL (SAMN05421748_1011096, A0A285FR88)
  thiamine phosphate + ATP = thiamine diphosphate + ADP [RHEA:15913]

Not placed at a step:
Member: glycine oxidase (EC 1.4.3.19). Genes: SAMN05421748_112144 (A0A285IYD6)
  glycine + O2 + H2O = glyoxylate + H2O2 + NH4(+) [RHEA:11532]
Member: phosphomethylpyrimidine synthase (EC 4.1.99.17). Genes: thiC (SAMN05421748_112149, A0A285IV70)
  5-amino-1-(5-phospho-beta-D-ribosyl)imidazole + S-adenosyl-L-methionine = 4-amino-2-methyl-5-(phosphooxymethyl)pyrimidine + CO + 5'-deoxyadenosine + formate + L-methionine + 3 H(+) [RHEA:24840]
Member: thiazole synthase (EC 2.8.1.10). Genes: thiG (SAMN05421748_112146, A0A285IVD8)
  [ThiS sulfur-carrier protein]-C-terminal-Gly-aminoethanethioate + 2-iminoacetate + 1-deoxy-D-xylulose 5-phosphate = [ThiS sulfur-carrier protein]-C-terminal Gly-Gly + 2-[(2R,5Z)-2-carboxy-4-methylthiazol-5(2H)-ylidene]ethyl phosphate + 2 H2O + H(+) [RHEA:26297]
